Photosynthesis > photophosphorylation > photosystem II > assembly > thioredoxin (TRX-M)
Selaginella moellendorffii, MapMan bin assignment (PLAZA 5.0)

Identifier: 1.1.1.3.22
Parent bin: Photosynthesis > photophosphorylation > photosystem II > assembly

Genes assigned to this bin (3):
- SMO111G0024
- SMO351G0550
- SMO353G0239
